# Vesicle trafficking > post-Golgi trafficking > vesicle tethering > HOPS/CORVET tethering complexes

Organism: Zea mays
Source: MapMan bin assignment (PLAZA 5.0)

Vesicle trafficking > post-Golgi trafficking > vesicle tethering > HOPS/CORVET tethering complexes > component VPS11 (1):
LOC100217064

Vesicle trafficking > post-Golgi trafficking > vesicle tethering > HOPS/CORVET tethering complexes > component VPS18 (1):
- LOC103642454 (vacuolar sorting protein 18)

Vesicle trafficking > post-Golgi trafficking > vesicle tethering > HOPS/CORVET tethering complexes > component VPS33 (1):
- LOC100282554 (uncharacterized LOC100282554)

Vesicle trafficking > post-Golgi trafficking > vesicle tethering > HOPS/CORVET tethering complexes > HOPS-specific component VPS39 (1):
LOC100275187

Vesicle trafficking > post-Golgi trafficking > vesicle tethering > HOPS/CORVET tethering complexes > HOPS-specific component VPS41/VAM2 (8):
LOC100304345, Zm00001eb057600, LOC103643365, Zm00001eb364150, Zm00001eb291520, Zm00001eb291510, Zm00001eb222800, Zm00001eb157910

Vesicle trafficking > post-Golgi trafficking > vesicle tethering > HOPS/CORVET tethering complexes > CORVET-specific component VPS3 (1):
- LOC103629298 (uncharacterized LOC103629298)

Vesicle trafficking > post-Golgi trafficking > vesicle tethering > HOPS/CORVET tethering complexes > CORVET-specific component VPS8 (1):
- LOC100193154 (uncharacterized LOC100193154)

Identifier: 22.3.4.9
Parent bin: Vesicle trafficking > post-Golgi trafficking > vesicle tethering
Child terms with annotated genes: Vesicle trafficking > post-Golgi trafficking > vesicle tethering > HOPS/CORVET tethering complexes > component VPS11 (1); Vesicle trafficking > post-Golgi trafficking > vesicle tethering > HOPS/CORVET tethering complexes > component VPS18 (1); Vesicle trafficking > post-Golgi trafficking > vesicle tethering > HOPS/CORVET tethering complexes > component VPS33 (1); Vesicle trafficking > post-Golgi trafficking > vesicle tethering > HOPS/CORVET tethering complexes > HOPS-specific component VPS39 (1); Vesicle trafficking > post-Golgi trafficking > vesicle tethering > HOPS/CORVET tethering complexes > HOPS-specific component VPS41/VAM2 (8); Vesicle trafficking > post-Golgi trafficking > vesicle tethering > HOPS/CORVET tethering complexes > CORVET-specific component VPS3 (1); Vesicle trafficking > post-Golgi trafficking > vesicle tethering > HOPS/CORVET tethering complexes > CORVET-specific component VPS8 (1)
